# Chlorocyclohexane and chlorobenzene degradation - Polyangium aurulentum
KEGG pathway pauu00361
Organism: Polyangium aurulentum (Prokaryotes > Bacteria > Myxococcota > Polyangium)
Genes are placed on KEGG's reference pathway by orthology. The organism may not use every step.
Class: Metabolism > Xenobiotics biodegradation and metabolism

Reactions
- 2,5-Dichloro-carboxymethylenebut-2-en-4-olide => 2,5-Dichloro-4-oxohex-2-enedioate. 2,5-Dichloro-carboxymethylenebut-2-en-4-olide + H2O <=> 2,5-Dichloro-4-oxohex-2-enedioate (R06835, EC 3.1.1.45). Catalysed by carboxymethylenebutenolidase: E8A73_005535, E8A73_010800, E8A73_047395.
- cis-2-Chloro-4-carboxymethylenebut-2-en-1,4-olide => 2-Chloromaleylacetate. cis-2-Chloro-4-carboxymethylenebut-2-en-1,4-olide + H2O <=> 2-Chloromaleylacetate (R05511, EC 3.1.1.45). Catalysed by carboxymethylenebutenolidase: E8A73_005535, E8A73_010800, E8A73_047395.
- trans-4-Carboxymethylenebut-2-en-4-olide => 2-Maleylacetate. trans-4-Carboxymethylenebut-2-en-4-olide + H2O <=> 2-Maleylacetate (R06838, EC 3.1.1.45). Catalysed by carboxymethylenebutenolidase: E8A73_005535, E8A73_010800, E8A73_047395.
- cis-4-Carboxymethylenebut-2-en-4-olide => 2-Maleylacetate. cis-4-Carboxymethylenebut-2-en-4-olide + H2O <=> 2-Maleylacetate (R03893, EC 3.1.1.45). Catalysed by carboxymethylenebutenolidase: E8A73_005535, E8A73_010800, E8A73_047395.
- Protoanemonin => cis-Acetylacrylate. Protoanemonin + H2O <=> cis-Acetylacrylate (R05510, EC 3.1.1.45). Catalysed by carboxymethylenebutenolidase: E8A73_005535, E8A73_010800, E8A73_047395.
- 2,3,5-Trichlorodienelactone => 2,3,5-Trichloromaleylacetate. 2,3,5-Trichlorodienelactone + H2O <=> 2,3,5-Trichloromaleylacetate (R09136, EC 3.1.1.45). Catalysed by carboxymethylenebutenolidase: E8A73_005535, E8A73_010800, E8A73_047395.

Compounds on the reference map, across all species
CO2; Succinate; Catechol; Phenol; Glycolate; Hydroquinone; 2-Hydroxymuconate semialdehyde; Benzene; 4-Chlorophenol; 2-Maleylacetate; 4-Chlorocatechol; Pentachlorophenol; 2,4-Dichlorophenol; Benzene-1,2,4-triol; 3,5-Dichlorocatechol; Tetrachlorohydroquinone; 2-Chloro-cis,cis-muconate; 3-Chloro-cis,cis-muconate; 2,4-Dichlorophenoxyacetate; 2,4-Dichloro-cis,cis-muconate; cis-1,2-Dihydrobenzene-1,2-diol; cis-4-Carboxymethylenebut-2-en-4-olide; 2-Chloro-2,5-dihydro-5-oxofuran-2-acetate; cis-2-Chloro-4-carboxymethylenebut-2-en-1,4-olide; trans-2-Chloro-4-carboxymethylenebut-2-en-1,4-olide; 3-Chlorocatechol; 6-Chlorobenzene-1,2,4-triol; 2-Chloromaleylacetate; 1,2,4-Trichlorobenzene; gamma-Pentachlorocyclohexene; 1,3,4,6-Tetrachloro-1,4-cyclohexadiene; 2,4,5-Trichloro-2,5-cyclohexadiene-1-ol; 2,5-Dichloro-2,5-cyclohexadiene-1,4-diol; 2,5-Dichlorohydroquinone; Chlorohydroquinone; 2,5-Dichlorophenol; cis,cis-4-Hydroxymuconic semialdehyde; Chloroacetic acid; beta-1,2,3,4,5,6-Hexachlorocyclohexane; delta-3,4,5,6-Tetrachlorocyclohexene; Chlorobenzene; Lindane; 4-Chlorophenoxyacetate; 5-Chloro-2-hydroxymuconic semialdehyde; Protoanemonin; cis-Acetylacrylate; 1,4-Dichlorobenzene; 3,6-Dichloro-cis-1,2-dihydroxycyclohexa-3,5-diene; 3,6-Dichlorocatechol; 2,5-Dichloro-cis,cis-muconate; 2,6-Dichlorophenol; 2,6-Dichlorohydroquinone; 2,4,6-Trichlorophenol; 2,3,6-Trichlorohydroquinone; 2,4,5-Trichlorophenoxyacetic acid; 2,4,5-Trichlorophenol; 5-Chloro-1,2,4-trihydroxybenzene; 2-Hydroxy-1,4-benzoquinone; 5,6-Dichloro-1,3-cyclohexadiene; 3,4,6-Trichlorocatechol; 3,4,6-Trichloro-cis-1,2-dihydroxycyclohexa-3,5-diene; 2,3,5-Trichloro-cis,cis-muconate; 2,5-Dichloro-carboxymethylenebut-2-en-4-olide; 2,5-Dichloro-4-oxohex-2-enedioate; 2-Chloro-3-oxoadipate; 3-Chloro-cis-1,2-dihydroxycyclohexa-3,5-diene; trans-4-Carboxymethylenebut-2-en-4-olide; 2,4-Dichloroaniline; 4-Chloroaniline; beta-2,3,4,5,6-Pentachlorocyclohexanol; beta-2,3,5,6-Tetrachloro-1,4-cyclohexanediol; 3-Chloro-2-hydroxymuconic semialdehyde; 1,2,3,4-Tetrachlorobenzene; cis-Chlorobenzene dihydrodiol; Tetrachlorocatechol; Tetrachloro-cis,cis-muconate; 2,3,5-Trichlorodienelactone; 2,3,5-Trichloromaleylacetate; 2,4-Dichloro-3-oxoadipate; Chloranil; 2,6-Dichloro-p-benzoquinone; 2,5-Dichloro-p-benzoquinone; 5-Chloro-2-hydroxy-p-benzoquinone

Related pathways
- Citrate cycle (TCA cycle); Benzoate degradation; Glyoxylate and dicarboxylate metabolism
